Organism: Rattus norvegicus

Inferred computationally, by protein orthology, from the curated human pathway; names of forms and residue numbers follow that pathway's proteins.

Steps in order:

(1) Persulfide sulfur is dioxygenated
Equation: 2 H2O [mitochondrial matrix] + 2 O2 [mitochondrial matrix] + 2 CysS-SQRDL(1-450) (Sqor) [mitochondrial inner membrane] -> 2 sulfite [mitochondrial matrix] + 4 H+ [mitochondrial matrix] + 2 Sqr(red.) (Sqor) [mitochondrial inner membrane]
Enzyme or catalyst: ETHE1:2Zn2+ [mitochondrial matrix], sulfur dioxygenase activity (EC 1.13.11.18)
Where:
  CysS-SQRDL(1-450) (Sqor): with L-cysteine persulfide at 201
  ETHE1:2Zn2+ = complex of 2 Zn2+, B0BNJ4
References, PMID: 19136963
Followed by: step 2

(2) Sulfite is oxidized to sulfate
Equation: H2O + sulfite + O2 -> H2O2 + SO4(2-)
Compartment: mitochondrial matrix
Enzyme or catalyst: holo-SUOX, sulfite oxidase activity (EC 1.8.3.1)
Where:
  SO4(2-) = sulfate
  holo-SUOX = complex of 2 MoCo (dioxyo), 2 SUOX
  MoCo (dioxyo) = molybdopterin cofactor
References, PMID: 16475804, 17459792
Followed by: step 3, step 4

(3) Thiosulfate can transfer its sulfur atom to glutathione
Equation: H+ + 2 GSH + S2O3(2-) -> sulfite + H+ + S-sulfanylglutathionate
Compartment: mitochondrial matrix
Enzyme or catalyst: F7FDQ5 [cytosol], thiosulfate-thiol sulfurtransferase activity (EC 2.8.1.3)
Where:
  GSH = glutathione
  S2O3(2-) = trioxidosulfanidosulfate(1-)
References, PMID: 24981631, 6361026
Follows, from another pathway: MPST transfers sulfur atom from 3MPYR to HSO3- to form S2O3(2-) and PYR
Followed by: step 2

(4) (S)-malate(in) + sulfate(out) = (S)-malate(out) + sulfate(in)
Equation: SO4(2-) [mitochondrial matrix] + MAL [cytosol] -> MAL [mitochondrial matrix] + SO4(2-) [cytosol]
Enzyme or catalyst: Slc25a10 [mitochondrial inner membrane], dicarboxylic acid transmembrane transporter activity
Where:
  MAL = (S)-malate(2-)
References, PMID: 10585886, 4441366
Follows, from another pathway: SLC25A10 mediates exchange of malate and phosphate; (S)-malate(in) + 2-oxoglutarate(out) => (S)-malate(out) + 2-oxoglutarate(in)
Leads on, in another pathway, to: SLC25A10 mediates exchange of malate and phosphate; (S)-malate(in) + 2-oxoglutarate(out) => (S)-malate(out) + 2-oxoglutarate(in)

Genes (5): B0BNJ4, F7FDQ5, Slc25a10, Sqor, Suox

These steps make up the pathway: Sulfide oxidation to sulfate
Reactome R-RNO-1614517; GO: obsolete sulfide oxidation, using sulfide:quinone oxidoreductase (GO:0070221)

Parent pathway: Degradation of cysteine and homocysteine

References, PMID: 20162368